A KEGG organism pathway
Organism: Candidatus Nitrotoga sp. AM1P (Prokaryotes > Bacteria > Betaproteobacteria > Nitrotoga)
The steps and any description are KEGG's general ones. This genome's genes are matched to them by orthology.

## Reaction sequence 1
(1) Pantothenate => D-4'-Phosphopantothenate. ATP + Pantothenate <=> ADP + D-4'-Phosphopantothenate (R03018, EC 2.7.1.33). Catalysed by type III pantothenate kinase: W01_15970.
(2) D-4'-Phosphopantothenate => (R)-4'-Phosphopantothenoyl-L-cysteine. CTP + D-4'-Phosphopantothenate + L-Cysteine <=> CMP + Diphosphate + (R)-4'-Phosphopantothenoyl-L-cysteine (R04231, EC 6.3.2.5). Catalysed by phosphopantothenoylcysteine decarboxylase / phosphopantothenate---cysteine ligase: coaBC (W01_02610).
(3) (R)-4'-Phosphopantothenoyl-L-cysteine => Pantetheine 4'-phosphate. (R)-4'-Phosphopantothenoyl-L-cysteine <=> Pantetheine 4'-phosphate + CO2 (R03269, EC 4.1.1.36). Catalysed by phosphopantothenoylcysteine decarboxylase / phosphopantothenate---cysteine ligase: coaBC.
(4) Pantetheine 4'-phosphate <=> Dephospho-CoA. ATP + Pantetheine 4'-phosphate <=> Diphosphate + Dephospho-CoA (R03035, EC 2.7.7.3). Catalysed by pantetheine-phosphate adenylyltransferase: coaD (W01_23920).
(5) Dephospho-CoA => CoA. ATP + Dephospho-CoA <=> ADP + CoA (R00130, EC 2.7.1.24). Catalysed by dephospho-CoA kinase: coaE (W01_16240).

## Reaction sequence 2 (genes listed for only part of it)
(1) L-Valine <=> 3-Methyl-2-oxobutanoic acid. L-Valine + 2-Oxoglutarate <=> 3-Methyl-2-oxobutanoic acid + L-Glutamate (R01214, EC 2.6.1.42). Catalysed by branched-chain amino acid aminotransferase: ilvE (W01_25540).
(2) 3-Methyl-2-oxobutanoic acid => 2-Dehydropantoate. 5,10-Methylenetetrahydrofolate + 3-Methyl-2-oxobutanoic acid + H2O <=> Tetrahydrofolate + 2-Dehydropantoate (R01226, EC 2.1.2.11). Catalysed by 3-methyl-2-oxobutanoate hydroxymethyltransferase: panB (W01_15240).
(3) 2-Dehydropantoate <=> (R)-Pantoate. Reaction R02472. No gene is listed for this step.
(4) New starting compound: L-Aspartate => beta-Alanine. L-Aspartate <=> beta-Alanine + CO2 (R00489, EC 4.1.1.11). Catalysed by aspartate 1-decarboxylase: panD (W01_15260).
(5) (R)-Pantoate + beta-Alanine => Pantothenate. ATP + (R)-Pantoate + beta-Alanine <=> AMP + Diphosphate + Pantothenate (R02473, EC 6.3.2.1). Catalysed by pantoate--beta-alanine ligase: panC (W01_15250).

## Further reactions
- CoA + Apo-[acyl-carrier protein] => Acyl-carrier protein + Adenosine 3',5'-bisphosphate. CoA + Apo-[acyl-carrier protein] <=> Adenosine 3',5'-bisphosphate + Acyl-carrier protein (R01625, EC 2.7.8.7). Catalysed by holo-[acyl-carrier protein] synthase: acpS (W01_04650).
- Pyruvate => (S)-2-Acetolactate. (S)-2-Acetolactate + CO2 <=> 2 Pyruvate (R00226, EC 2.2.1.6). Catalysed by acetolactate synthase I/II/III large subunit: ilvI (W01_21320); acetolactate synthase I/III small subunit: ilvH (W01_21330).
- (S)-2-Acetolactate => (R)-2,3-Dihydroxy-3-methylbutanoate. (R)-2,3-Dihydroxy-3-methylbutanoate + NADP+ <=> (S)-2-Acetolactate + NADPH + H+ (R04439, EC 1.1.1.86). Catalysed by ketol-acid reductoisomerase: ilvC (W01_21340).
- (R)-2,3-Dihydroxy-3-methylbutanoate => 3-Methyl-2-oxobutanoic acid. (R)-2,3-Dihydroxy-3-methylbutanoate <=> 3-Methyl-2-oxobutanoic acid + H2O (R04441, EC 4.2.1.9). Catalysed by dihydroxy-acid dehydratase: ilvD (W01_04530).
- Pantetheine => Pantetheine 4'-phosphate. ATP + Pantetheine <=> ADP + Pantetheine 4'-phosphate (R02971, EC 2.7.1.33). Catalysed by type III pantothenate kinase: W01_15970.
- N-((R)-Pantothenoyl)-L-cysteine => (R)-4'-Phosphopantothenoyl-L-cysteine. ATP + N-((R)-Pantothenoyl)-L-cysteine <=> ADP + (R)-4'-Phosphopantothenoyl-L-cysteine (R04391, EC 2.7.1.33). Catalysed by type III pantothenate kinase: W01_15970.

Name of this pathway: Pantothenate and CoA biosynthesis - Candidatus Nitrotoga sp. AM1P
KEGG pathway nim00770
Class: Metabolism > Metabolism of cofactors and vitamins

## Modules complete in this genome
- Valine/isoleucine biosynthesis, pyruvate => valine / 2-oxobutanoate => isoleucine (M00019)
- Coenzyme A biosynthesis, pantothenate => CoA (M00120)
